Pyruvate metabolism in Eubacterium maltosivorans
Subsystem of 2041044.6 (emmamglass/ProbioticsAndWomensHealth), a genome-scale metabolic model of Eubacterium maltosivorans. It holds 15 reactions and 24 genes.
The model file names no subsystems; reactions are grouped by the subsystem or pathway that their identifiers have in BiGG, VMH, KEGG or MetaCyc, so a group may be only a fragment of its pathway.
Gene identifiers with a prefix, such as emt:CPZ25_006375, appear to be sequence matches in KEGG and can belong to other species.

1. (R)-S-Lactoylglutathione methylglyoxal-lyase (isomerizing), EC 4.4.1.5
   (R)-S-Lactoylglutathione <-> GSH + 2-Oxopropanal  (cytosol)
   Genes: emt:CPZ25_006375 or emt:CPZ25_014060 or efc:EFAU004_01644 or cpor:BED41_12395

2. Glyoxalase Ii, EC 3.1.2.6
   H2O + (R)-S-Lactoylglutathione <-> D-Lactate + GSH + H+  (cytosol)
   Genes: emt:CPZ25_019130 or haxi:HAALTHF_35130n or scd:Spica_1159 or elm:ELI_0335

3. Lactate Racemase, EC 5.1.2.1
   L-Lactate <-> D-Lactate  (cytosol)
   Genes: emt:CPZ25_007450 or emt:CPZ25_018600

4. D-Lactate Dehydrogenase, EC 1.1.1.28
   NAD + D-Lactate <-> NADH + Pyruvate + H+  (cytosol)
   Genes: emt:CPZ25_006790 or cac:CA_C2691

5. Ppdk, EC 2.7.9.1
   ATP + Phosphate + Pyruvate -> PPi + AMP + Phosphoenolpyruvate + 2 H+  (cytosol)
   Genes: emt:CPZ25_001755

6. NTP:pyruvate O2-phosphotransferase, EC 2.7.1.40
   NTP + Pyruvate <-> NDP + Phosphoenolpyruvate + H+  (cytosol)
   Genes: emt:CPZ25_007780

7. 'malic' enzyme, EC 1.1.1.38, 1.1.1.39
   NAD + L-Malate <-> NADH + CO2 + Pyruvate  (cytosol)
   Genes: emt:CPZ25_007445 or emt:CPZ25_001580

8. Pyruvate:oxygen 2-oxidoreductase (phosphorylating), EC 1.2.3.3
   O2 + Phosphate + Pyruvate + H+ -> Acetylphosphate + CO2 + H2O2  (cytosol)
   Genes: vbs:EGM51_17555

9. Acylphosphatase, EC 3.6.1.7
   Acetylphosphate + H2O -> Acetate + Phosphate + H+  (cytosol)
   Genes: emt:CPZ25_013160

10. ATP:acetate adenylyltransferase, EC 6.2.1.1
   ATP + Acetate -> Acetyl adenylate + PPi  (cytosol)
   Genes: rch:RUM_09930

11. Acetyl Adenylate:Coa Acetyltransferase, EC 6.2.1.1
   CoA + Acetyl adenylate <-> AMP + Acetyl-CoA + H+  (cytosol)
   Genes: rch:RUM_09930

12. Acetyl-CoA:propanoate CoA-transferase, EC 2.8.3.1
   Acetyl-CoA + Propionate <-> Acetate + Propionyl-CoA  (cytosol)
   Genes: elim:B2M23_07595 or elm:ELI_3772

13. Pyruvate Formate Lyase, EC 2.3.1.54
   CoA + Pyruvate <-> Acetyl-CoA + Formate  (cytosol)
   Genes: pca:Pcar_1397

14. (R)-Lactate:ferricytochrome-c 2-oxidoreductase, EC 1.1.2.4
   2 Cytochrome c3+ + D-Lactate <-> 2 Cytochrome c2+ + Pyruvate + 2 H+  (cytosol)
   Genes: emt:CPZ25_017260

15. (R)-Lactate Hydro-Lyase, EC 4.2.1.130
   H2O + 2-Oxopropanal -> H+ + D-Lactate  (cytosol)
   Genes: amyc:CU254_23335